Organism: Macaca mulatta

Receptors in cell-cell communication lists:
1. ADGRG1 (Adhesion G protein-coupled receptor G1): listed by ConnectomeDB2025; inferred from the human pair; PMID 21768377
2. DDR1: listed by ConnectomeDB2025; inferred from the human pair; PMID 9659900
3. DDR2: listed by ConnectomeDB2025; inferred from the human pair; PMID 9659900
4. ITGA1: listed by ConnectomeDB2025; inferred from the human pair; PMID 16043429
5. ITGA2: listed by ConnectomeDB2025; inferred from the human pair; PMID 14970208, 16043429, 33026975
6. ITGB1: listed by ConnectomeDB2025; inferred from the human pair; PMID 14970208
7. LOC695533: listed by ConnectomeDB2025; inferred from the human pair; PMID 16754721
8. OSCAR: listed by ConnectomeDB2025; inferred from the human pair; PMID 21841309

Ligand: COL3A1